hsp90b1
Organism: Danio rerio

Receptors in cell-cell communication lists:
1. lrp1ab: listed by ConnectomeDB2025; inferred from the human pair; PMID 11248808, 11290339
2. ly86: listed by ConnectomeDB2025; inferred from the human pair; PMID 11912201
3. scarf1: listed by ConnectomeDB2025; inferred from the human pair; PMID 15371419
4. tlr2: listed by ConnectomeDB2025; inferred from the human pair; PMID 11912201
5. tlr4ba: listed by ConnectomeDB2025; inferred from the human pair; PMID 11912201